# Redox homeostasis > thiol-based redox regulation > thioredoxin activities > plastidial thioredoxin (WCRKC)

Organism: Amborella trichopoda
Source: MapMan bin assignment (PLAZA 5.0)

Genes assigned to this bin (2):
- ATR0598G227
- ATR0680G138

Identifier: 10.4.3.9
Parent bin: Redox homeostasis > thiol-based redox regulation > thioredoxin activities
